One subsystem of Photobacterium_phosphoreum_S49_bc44_testmultiplegenomes (TheMEMOLab/SalmonMicrobialGenomeAtlas_SMGA), a genome-scale metabolic model of Photobacterium phosphoreum: 4 reactions and 4 genes.

reaction | equation | compartment | EC | gene rule | PMID
Adenine Phosphoribosyltransferase | Adenine + 5-Phospho-alpha-D-ribose 1-diphosphate -> AMP + Diphosphate | cytosol | 2.4.2.7, 2.4.2.8 | Photobacterium_phosphoreum_S49_bc44__testmultiplegenomes.RAST.CDS.944 | -
Guanine Phosphoribosyltransferase | Guanine + 5-Phospho-alpha-D-ribose 1-diphosphate -> GMP + Diphosphate | cytosol | 2.4.2.22, 2.4.2.7, 2.4.2.8 | Photobacterium_phosphoreum_S49_bc44__testmultiplegenomes.RAST.CDS.2375 or Photobacterium_phosphoreum_S49_bc44__testmultiplegenomes.RAST.CDS.1151 | -
Hypoxanthine Phosphoribosyltransferase (Hypoxanthine) | Hypoxanthine + 5-Phospho-alpha-D-ribose 1-diphosphate -> IMP + Diphosphate | cytosol | 2.4.2.8 | Photobacterium_phosphoreum_S49_bc44__testmultiplegenomes.RAST.CDS.2375 | -
uracil phosphoribosyltransferase | 5-Phospho-alpha-D-ribose 1-diphosphate + uracil -> Diphosphate + UMP | cytosol | 2.4.2.9 | Photobacterium_phosphoreum_S49_bc44__testmultiplegenomes.RAST.CDS.2637 | -

Subsystem: Nucleotide salvage pathway